Flp/Tad pili in Actinotignum schaalii CCUG 27420

Genome GCF_000724605.1 (Actinomycetota); 4 of 12 orthologous groups present.

- CpaB, Flp/Tad pilus assembly protein CpaB/RcpC (COG3745): FB03_RS04715 (WP_026428417.1, 210 aa)
- CpaF, Flp/Tad pilus assembly ATPase CpaF/TadA (COG4962): FB03_RS03165 (WP_035277264.1, 401 aa), FB03_RS05175 (WP_236624481.1, 416 aa)
- TadB, Flp/Tad pilus assembly platform protein TadB (COG4965): FB03_RS09220 (WP_148304065.1, 216 aa), FB03_RS09520 (WP_081690128.1, 353 aa)
- TadC, Flp/Tad pilus assembly platform protein TadC (COG2064): FB03_RS03155 (WP_051278631.1, 301 aa)
Not found in this genome: CpaA (COG4960), CpaC (COG4964), CpaE (COG4963), Flp (COG3847), RcpB (COG6008), TadD (COG5010), TadE (COG4961), TadF (COG6007)
